Glycolysis / Gluconeogenesis - Natronomonas halophila
KEGG pathway nho00010
Organism: Natronomonas halophila (Prokaryotes > Archaea > Methanobacteriota > Natronomonas)
The steps and any description are KEGG's general ones. This genome's genes are matched to them by orthology.
Only part of this genome's gene assignments is listed here.
Class: Metabolism > Carbohydrate metabolism

[Pyruvate oxidation, pyruvate => acetyl-CoA (module M00307, complete in this genome)]
1) Pyruvate + Thiamin diphosphate => 2-(alpha-Hydroxyethyl)thiamine diphosphate. Pyruvate + Thiamin diphosphate <=> 2-(alpha-Hydroxyethyl)thiamine diphosphate + CO2 (R00014, EC 1.2.4.1). Catalysed by pyruvate dehydrogenase E1 component subunit alpha: pdhA (HWV23_11215); pyruvate dehydrogenase E1 component subunit beta: HWV23_11210.
2) 2-(alpha-Hydroxyethyl)thiamine diphosphate + Enzyme N6-(lipoyl)lysine <=> [Dihydrolipoyllysine-residue acetyltransferase] S-acetyldihydrolipoyllysine + Thiamin diphosphate (R03270, EC 1.2.4.1). Catalysed by pyruvate dehydrogenase E1 component subunit alpha: pdhA; pyruvate dehydrogenase E1 component subunit beta: HWV23_11210.
3) [Dihydrolipoyllysine-residue acetyltransferase] S-acetyldihydrolipoyllysine <=> Acetyl-CoA + Enzyme N6-(dihydrolipoyl)lysine. Acetyl-CoA + Enzyme N6-(dihydrolipoyl)lysine <=> CoA + [Dihydrolipoyllysine-residue acetyltransferase] S-acetyldihydrolipoyllysine (R02569, EC 2.3.1.12). Catalysed by pyruvate dehydrogenase E2 component (dihydrolipoyllysine-residue acetyltransferase): HWV23_11205.
  Alternative to steps 1-3: Pyruvate => Acetyl-CoA. Pyruvate + CoA + NAD+ <=> Acetyl-CoA + CO2 + NADH + H+ (R00209, EC 1.2.1.104). Catalysed by pyruvate dehydrogenase E1 component subunit alpha: pdhA; pyruvate dehydrogenase E1 component subunit beta: HWV23_11210; dihydrolipoyl dehydrogenase: lpdA (HWV23_09575); pyruvate dehydrogenase E2 component (dihydrolipoyllysine-residue acetyltransferase): HWV23_11205. Alternatively: 2 Reduced ferredoxin + Acetyl-CoA + CO2 + 2 H+ <=> 2 Oxidized ferredoxin + Pyruvate + CoA (R01196, EC 1.2.7.1, 1.2.7.11). Catalysed by pyruvate ferredoxin oxidoreductase alpha subunit: HWV23_04715; pyruvate ferredoxin oxidoreductase beta subunit: HWV23_04710; 2-oxoglutarate/2-oxoacid ferredoxin oxidoreductase subunit alpha: HWV23_12730; 2-oxoglutarate/2-oxoacid ferredoxin oxidoreductase subunit beta: HWV23_12725.
4) Enzyme N6-(dihydrolipoyl)lysine <=> Enzyme N6-(lipoyl)lysine. Enzyme N6-(dihydrolipoyl)lysine + NAD+ <=> Enzyme N6-(lipoyl)lysine + NADH + H+ (R07618, EC 1.8.1.4). Catalysed by dihydrolipoyl dehydrogenase: lpdA.

[Glycolysis, core module involving three-carbon compounds (module M00002, partly present)]
1) Glycerone phosphate <=> D-Glyceraldehyde 3-phosphate. D-Glyceraldehyde 3-phosphate <=> Glycerone phosphate (R01015, EC 5.3.1.1). Catalysed by triosephosphate isomerase (TIM): tpiA (HWV23_01855).
2) D-Glyceraldehyde 3-phosphate <=> 3-Phospho-D-glyceroyl phosphate. D-Glyceraldehyde 3-phosphate + Orthophosphate + NAD+ <=> 3-Phospho-D-glyceroyl phosphate + NADH + H+ (R01061, EC 1.2.1.59). Catalysed by glyceraldehyde-3-phosphate dehydrogenase (NAD(P)+) (phosphorylating): HWV23_12045. Alternatively: D-Glyceraldehyde 3-phosphate + Orthophosphate + NADP+ <=> 3-Phospho-D-glyceroyl phosphate + NADPH + H+ (R01063, EC 1.2.1.59). Catalysed by glyceraldehyde-3-phosphate dehydrogenase (NAD(P)+) (phosphorylating): HWV23_12045.
3) 3-Phospho-D-glyceroyl phosphate <=> 3-Phospho-D-glycerate. Reaction R01512.
4) 3-Phospho-D-glycerate <=> 2-Phospho-D-glycerate. 2-Phospho-D-glycerate <=> 3-Phospho-D-glycerate (R01518, EC 5.4.2.11, 5.4.2.12). Catalysed by 2,3-bisphosphoglycerate-independent phosphoglycerate mutase: HWV23_14015; 2,3-bisphosphoglycerate-dependent phosphoglycerate mutase: HWV23_09745.
5) 2-Phospho-D-glycerate <=> Phosphoenolpyruvate. 2-Phospho-D-glycerate <=> Phosphoenolpyruvate + H2O (R00658, EC 4.2.1.11). Catalysed by enolase 1/2/3: eno (HWV23_17055).
6) Phosphoenolpyruvate => Pyruvate. Reaction R00200.

[Further reactions]
  alpha-D-Glucose 6-phosphate <=> D-Fructose 6-phosphate (R13199, EC 5.3.1.9). Catalysed by glucose-6-phosphate isomerase: HWV23_13915.
  alpha-D-Glucose 6-phosphate <=> beta-D-Glucose 6-phosphate (R02739, EC 5.3.1.9). Catalysed by glucose-6-phosphate isomerase: HWV23_13915.
  alpha-D-Glucose 6-phosphate <=> beta-D-Fructose 6-phosphate (R02740, EC 5.3.1.9). Catalysed by glucose-6-phosphate isomerase: HWV23_13915.
  Pyruvate <=> Phosphoenolpyruvate. ATP + Pyruvate + H2O <=> AMP + Phosphoenolpyruvate + Orthophosphate (R00199, EC 2.7.9.2). Catalysed by pyruvate, water dikinase: ppsA (HWV23_12180).
  Acetate => Acetyl-CoA. ATP + Acetate + CoA <=> AMP + Diphosphate + Acetyl-CoA (R00235, EC 6.2.1.1). Catalysed by acetyl-CoA synthetase: HWV23_00330, HWV23_00395, HWV23_00425, acs (HWV23_10085), acs (HWV23_10095), HWV23_11590, HWV23_12810.
  Acetaldehyde <=> Acetate. Acetaldehyde + NAD+ + H2O <=> Acetate + NADH + H+ (R00710, EC 1.2.1.3). Catalysed by aldehyde dehydrogenase (NAD+): HWV23_05675, HWV23_07265, HWV23_12660.
  D-Glucose 1-phosphate <=> alpha-D-Glucose 6-phosphate (R00959, EC 5.4.2.2). Catalysed by phosphomannomutase / phosphoglucomutase: glmM (HWV23_06165).

[Modules complete in this genome]
  Pyruvate oxidation, pyruvate => acetyl-CoA (M00307)
